One subsystem of EMBL GEMs Methylophaga aminisulfidivorans MP, a genome-scale metabolic model of Methylophaga aminisulfidivorans MP: 3 reactions and 2 genes.
The model file names no subsystems; reactions are grouped by the subsystem or pathway that their identifiers have in BiGG, VMH, KEGG or MetaCyc, so a group may be only a fragment of its pathway.

1. Glycerate kinase, EC 2.7.1.31
   ATP + (R)-Glycerate => 3-Phospho-D-glycerate + ADP + H+  (cytosol)
   Genes: WP_007145667.1

2. Glycolate dehydrogenase (NAD), EC 1.1.1.79
   Glyoxylate + H+ + NADH => Glycolate + NAD+  (cytosol)
   Genes: WP_007146137.1

3. Glycolate dehydrogenase (NADP), EC 1.1.1.79
   Glyoxylate + H+ + NADPH => Glycolate + NADP+  (cytosol)
   Genes: WP_007146137.1

Subsystem: Glyoxylate Metabolism